Pyrimidine metabolism - Thauera sinica
KEGG pathway thk00240
Organism: Thauera sinica (Prokaryotes > Bacteria > Betaproteobacteria > Thauera)
Genes are placed on KEGG's reference pathway by orthology. The organism may not use every step.
Class: Metabolism > Nucleotide metabolism

Pyrimidine deoxyribonucleotide biosynthesis, UDP => dTTP (module M00938, complete in this genome):
(1) UDP => dUDP. dUDP + Thioredoxin disulfide + H2O <=> Thioredoxin + UDP (R02018, EC 1.17.4.1). Catalysed by ribonucleoside-diphosphate reductase alpha chain: CCZ27_12630, CCZ27_15845; ribonucleoside-diphosphate reductase beta chain: CCZ27_15850.
(2) dUDP <=> dUTP. ATP + dUDP <=> ADP + dUTP (R02331, EC 2.7.4.6). Catalysed by nucleoside-diphosphate kinase: CCZ27_02205.
(3) dUTP => dUMP. dUTP + H2O <=> dUMP + Diphosphate (R02100, EC 3.6.1.23). Catalysed by dUTP diphosphatase: CCZ27_13030.
(4) dUMP => dTMP. dUMP + 5,10-Methylenetetrahydrofolate <=> Dihydrofolate + dTMP (R02101, EC 2.1.1.45). Catalysed by thymidylate synthase: CCZ27_03130.
(5) dTMP => dTDP. ATP + dTMP <=> ADP + dTDP (R02094, EC 2.7.4.9). Catalysed by dTMP kinase: CCZ27_08075.
(6) dTDP <=> dTTP. ATP + dTDP <=> ADP + dTTP (R02093, EC 2.7.4.6). Catalysed by nucleoside-diphosphate kinase: CCZ27_02205.

Pyrimidine ribonucleotide biosynthesis, UMP => UDP/UTP,CDP/CTP (module M00052, complete in this genome):
(1) UMP <=> UDP. ATP + UMP <=> ADP + UDP (R00158, EC 2.7.4.22). Catalysed by uridylate kinase: CCZ27_08540.
(2) UDP <=> UTP. ATP + UDP <=> ADP + UTP (R00156, EC 2.7.4.6). Catalysed by nucleoside-diphosphate kinase: CCZ27_02205.
(3) UTP => CTP. ATP + UTP + Ammonia <=> ADP + Orthophosphate + CTP (R00571, EC 6.3.4.2). Catalysed by CTP synthase: pyrG (CCZ27_05970). Alternatively: ATP + UTP + L-Glutamine + H2O <=> ADP + Orthophosphate + CTP + L-Glutamate (R00573, EC 6.3.4.2). Catalysed by CTP synthase: pyrG.
(4) CTP <=> CDP. ATP + CDP <=> ADP + CTP (R00570, EC 2.7.4.6). Catalysed by nucleoside-diphosphate kinase: CCZ27_02205.

Deoxyribonucleotide biosynthesis, ADP/GDP/CDP/UDP => dATP/dGTP/dCTP/dUTP (module M00053, complete in this genome):
(1) ADP => dADP. dADP + Thioredoxin disulfide + H2O <=> Thioredoxin + ADP (R02017, EC 1.17.4.1). Catalysed by ribonucleoside-diphosphate reductase alpha chain: CCZ27_12630, CCZ27_15845; ribonucleoside-diphosphate reductase beta chain: CCZ27_15850.
(2) dADP => dATP. ATP + dADP <=> ADP + dATP (R01137, EC 2.7.4.6). Catalysed by nucleoside-diphosphate kinase: CCZ27_02205.
(3) New starting compound: GDP => dGDP. dGDP + Thioredoxin disulfide + H2O <=> GDP + Thioredoxin (R02019, EC 1.17.4.1). Catalysed by ribonucleoside-diphosphate reductase alpha chain: CCZ27_12630, CCZ27_15845; ribonucleoside-diphosphate reductase beta chain: CCZ27_15850.
(4) dGDP => dGTP. ATP + dGDP <=> ADP + dGTP (R01857, EC 2.7.4.6). Catalysed by nucleoside-diphosphate kinase: CCZ27_02205.
(5) New starting compound: CDP => dCDP. dCDP + Thioredoxin disulfide + H2O <=> Thioredoxin + CDP (R02024, EC 1.17.4.1). Catalysed by ribonucleoside-diphosphate reductase alpha chain: CCZ27_12630, CCZ27_15845; ribonucleoside-diphosphate reductase beta chain: CCZ27_15850.
(6) dCDP <=> dCTP. ATP + dCDP <=> ADP + dCTP (R02326, EC 2.7.4.6). Catalysed by nucleoside-diphosphate kinase: CCZ27_02205.
(7) New starting compound: UDP => dUDP. Reaction R02018 (CCZ27_12630, CCZ27_15845, CCZ27_15850), as in step 1 of module M00938.
(8) dUDP <=> dUTP. Reaction R02331 (CCZ27_02205), as in step 2 of module M00938.

De novo pyrimidine biosynthesis, glutamine (+ PRPP) => UMP (module M00051, partly present):
(1) L-Glutamine => Carbamoyl phosphate. 2 ATP + L-Glutamine + HCO3- + H2O <=> 2 ADP + Orthophosphate + L-Glutamate + Carbamoyl phosphate (R00575, EC 6.3.5.5). Catalysed by carbamoyl-phosphate synthase large subunit: carB (CCZ27_11225); carbamoyl-phosphate synthase small subunit: CCZ27_11230.
(2) Carbamoyl phosphate => N-Carbamoyl-L-aspartate. Carbamoyl phosphate + L-Aspartate <=> Orthophosphate + N-Carbamoyl-L-aspartate (R01397, EC 2.1.3.2). Catalysed by aspartate carbamoyltransferase catalytic subunit: pyrB (CCZ27_22280).
(3) N-Carbamoyl-L-aspartate <=> (S)-Dihydroorotate. (S)-Dihydroorotate + H2O <=> N-Carbamoyl-L-aspartate (R01993, EC 3.5.2.3). Catalysed by dihydroorotase: CCZ27_01920, CCZ27_22275.
(4) (S)-Dihydroorotate <=> Orotate. (S)-Dihydroorotate + Fumarate <=> Orotate + Succinate (R01867, EC 1.3.98.1). Catalysed by dihydroorotate dehydrogenase (fumarate): CCZ27_20915. Alternatively: (S)-Dihydroorotate + Quinone <=> Orotate + Hydroquinone (R01868, EC 1.3.5.2). Catalysed by dihydroorotate dehydrogenase: CCZ27_06905.
(5) Orotate + 5-Phospho-alpha-D-ribose 1-diphosphate <=> Orotidine 5'-phosphate. Orotidine 5'-phosphate + Diphosphate <=> Orotate + 5-Phospho-alpha-D-ribose 1-diphosphate (R01870, EC 2.4.2.10). Catalysed by orotate phosphoribosyltransferase: CCZ27_16970.
(6) Orotidine 5'-phosphate => UMP. Orotidine 5'-phosphate <=> UMP + CO2 (R00965, EC 4.1.1.23). Catalysed by orotidine-5'-phosphate decarboxylase: pyrF (CCZ27_16170).

Further reactions:
* 5,6-Dihydrouracil <=> 3-Ureidopropionate. 5,6-Dihydrouracil + H2O <=> 3-Ureidopropionate (R02269, EC 3.5.2.2). Catalysed by dihydropyrimidinase: hydA (CCZ27_00460).
* (R)-5,6-Dihydrothymine <=> (R)-3-Ureidoisobutyrate. (R)-5,6-Dihydrothymine + H2O <=> (R)-3-Ureidoisobutyrate (R03055, EC 3.5.2.2). Catalysed by dihydropyrimidinase: hydA.
* Uracil => (Z)-3-Ureidoacrylate peracid. Uracil + Reduced FMN + Oxygen <=> (Z)-3-Ureidoacrylate peracid + FMN (R09936, EC 1.14.99.46). Catalysed by flavin reductase: CCZ27_00520, CCZ27_16005, CCZ27_20585.
* Uracil => UMP. UMP + Diphosphate <=> Uracil + 5-Phospho-alpha-D-ribose 1-diphosphate (R00966, EC 2.4.2.9). Catalysed by pyrimidine operon attenuation protein / uracil phosphoribosyltransferase: CCZ27_02435, CCZ27_22285.
* UMP => Uridine. UMP + H2O <=> Uridine + Orthophosphate (R00963, EC 3.1.3.5). Catalysed by 5'/3'-nucleotidase: CCZ27_04895; 5'-nucleotidase / UDP-sugar diphosphatase: CCZ27_11650.
* Uridine <=> Uracil. Uridine + Orthophosphate <=> Uracil + alpha-D-Ribose 1-phosphate (R01876, EC 2.4.2.2). Catalysed by purine/pyrimidine-nucleoside phosphorylase: CCZ27_11140.
* dUMP => dUDP. ATP + dUMP <=> ADP + dUDP (R02098, EC 2.7.4.9). Catalysed by dTMP kinase: CCZ27_08075.
* dUMP => Deoxyuridine. dUMP + H2O <=> Deoxyuridine + Orthophosphate (R02102, EC 3.1.3.5). Catalysed by 5'/3'-nucleotidase: CCZ27_04895; 5'-nucleotidase / UDP-sugar diphosphatase: CCZ27_11650.
* Deoxyuridine <=> Uracil. Deoxyuridine + Orthophosphate <=> Uracil + 2-Deoxy-D-ribose 1-phosphate (R02484, EC 2.4.2.4). Catalysed by thymidine phosphorylase: CCZ27_15265.
* dTMP => Thymidine. dTMP + H2O <=> Thymidine + Orthophosphate (R01569, EC 3.1.3.5). Catalysed by 5'/3'-nucleotidase: CCZ27_04895; 5'-nucleotidase / UDP-sugar diphosphatase: CCZ27_11650.
* Thymidine <=> Thymine + 2-Deoxy-D-ribose 1-phosphate. Thymidine + Orthophosphate <=> Thymine + 2-Deoxy-D-ribose 1-phosphate (R01570, EC 2.4.2.2, 2.4.2.4). Catalysed by thymidine phosphorylase: CCZ27_15265; purine/pyrimidine-nucleoside phosphorylase: CCZ27_11140.
* dTTP => dTMP. dTTP + H2O <=> dTMP + Diphosphate (R11323, EC 3.6.1.-). Catalysed by nucleoside triphosphate pyrophosphatase: CCZ27_21835.
* UTP => UMP. UTP + H2O <=> UMP + Diphosphate (R00662, EC 3.6.1.-). Catalysed by nucleoside triphosphate pyrophosphatase: CCZ27_21835; UTP pyrophosphatase: CCZ27_00495.
* UTP => dUTP. UTP + Formate <=> dUTP + CO2 + H2O (R11635, EC 1.1.98.6). Catalysed by ribonucleoside-triphosphate reductase (formate): CCZ27_07455.
* CTP => CMP. CTP + H2O <=> CMP + Diphosphate (R00515, EC 3.6.1.-). Catalysed by nucleoside triphosphate pyrophosphatase: CCZ27_21835.
* Cytosine <=> Cytidine. Cytidine + Orthophosphate <=> Cytosine + alpha-D-Ribose 1-phosphate (R02296, EC 2.4.2.2). Catalysed by purine/pyrimidine-nucleoside phosphorylase: CCZ27_11140.
* CMP => Cytidine. CMP + H2O <=> Cytidine + Orthophosphate (R00511, EC 3.1.3.5). Catalysed by 5'/3'-nucleotidase: CCZ27_04895; 5'-nucleotidase / UDP-sugar diphosphatase: CCZ27_11650.
* dCMP => Deoxycytidine. dCMP + H2O <=> Deoxycytidine + Orthophosphate (R01664, EC 3.1.3.5). Catalysed by 5'/3'-nucleotidase: CCZ27_04895; 5'-nucleotidase / UDP-sugar diphosphatase: CCZ27_11650.
* 2'-Deoxy-5-hydroxymethylcytidine-5'-diphosphate => 2'-Deoxy-5-hydroxymethylcytidine-5'-triphosphate. 2'-Deoxy-5-hydroxymethylcytidine-5'-diphosphate + ATP <=> 2'-Deoxy-5-hydroxymethylcytidine-5'-triphosphate + ADP (R00139, EC 2.7.4.6). Catalysed by nucleoside-diphosphate kinase: CCZ27_02205.
* Deoxycytidine => Deoxyuridine. Deoxycytidine + H2O <=> Deoxyuridine + Ammonia (R02485, EC 3.5.4.5). Catalysed by cytidine deaminase: CCZ27_16925.
* dCTP => dUTP. dCTP + H2O <=> dUTP + Ammonia (R02325, EC 3.5.4.13). Catalysed by dCTP deaminase: CCZ27_03115.
* Cytidine => Uridine. Cytidine + H2O <=> Uridine + Ammonia (R01878, EC 3.5.4.5). Catalysed by cytidine deaminase: CCZ27_16925.
* CTP => dCTP. CTP + Formate <=> dCTP + CO2 + H2O (R11636, EC 1.1.98.6). Catalysed by ribonucleoside-triphosphate reductase (formate): CCZ27_07455.
* 3'-UMP => Uridine. 3'-UMP + H2O <=> Uridine + Orthophosphate (R01877, EC 3.1.3.6). Catalysed by 5'/3'-nucleotidase: CCZ27_04895.
* 3'-CMP => Cytidine. 3'-CMP + H2O <=> Cytidine + Orthophosphate (R02370, EC 3.1.3.6). Catalysed by 5'/3'-nucleotidase: CCZ27_04895.

Compounds on the reference map, across all species:
UDP; DNA; RNA; CMP; CTP; L-Glutamine; UTP; Urea; beta-Alanine; UMP; Uracil; CDP; 5-Phospho-alpha-D-ribose 1-diphosphate; Carbamoyl phosphate; Thymine; Thymidine; 3-Oxopropanoate; dCMP; Orotate; Uridine; (S)-Dihydroorotate; dTDP; dTMP; dUMP; Cytosine; Malonate; 5,6-Dihydrouracil; N-Carbamoyl-L-aspartate; dCTP; dTTP; dUTP; Cytidine; Deoxyuridine; 2-Deoxy-D-ribose 1-phosphate; dCDP; Barbiturate; Deoxycytidine; 3',5'-Cyclic CMP; 3-Hydroxypropanoate; Orotidine 5'-phosphate; Pseudouridine 5'-phosphate; (R)-3-Amino-2-methylpropanoate; dUDP; 3'-UMP; Carbamate; Pseudouridine; Methylmalonate; 2',3'-Cyclic CMP; 2',3'-Cyclic UMP; 5-Methylcytosine; 3-Ureidopropionate; 5-Hydroxymethyldeoxycytidylate; 5-Methylbarbiturate; 3'-CMP; P1,P4-Bis(5'-uridyl) tetraphosphate; 2'-Deoxy-5-hydroxymethylcytidine-5'-diphosphate; 2'-Deoxy-5-hydroxymethylcytidine-5'-triphosphate; 3-Oxo-3-ureidopropanoate; (Z)-3-Ureidoacrylate peracid; (Z)-3-Peroxyaminoacrylate; Aminoacrylate; Ureidoacrylate; 3-Oxo-3-ureidoisobutyrate; (R)-5,6-Dihydrothymine; (R)-3-Ureidoisobutyrate; 3',5'-Cyclic UMP

Modules complete in this genome:
* Pyrimidine ribonucleotide biosynthesis, UMP => UDP/UTP,CDP/CTP (M00052)
* Deoxyribonucleotide biosynthesis, ADP/GDP/CDP/UDP => dATP/dGTP/dCTP/dUTP (M00053)
* Pyrimidine deoxyribonucleotide biosynthesis, UDP => dTTP (M00938)

Related pathways:
* Pentose phosphate pathway; Arginine biosynthesis; Alanine, aspartate and glutamate metabolism; Valine, leucine and isoleucine degradation; beta-Alanine metabolism
